Coenzyme metabolism > lipoic acid biosynthesis
Zea mays, MapMan bin assignment (PLAZA 5.0)

Identifier: 7.15
Parent bin: Coenzyme metabolism
Child terms with annotated genes: Coenzyme metabolism > lipoic acid biosynthesis > lipoate synthase (1); Coenzyme metabolism > lipoic acid biosynthesis > lipoyltransferase (2)

Coenzyme metabolism > lipoic acid biosynthesis > lipoate synthase (1):
LOC100279807

Coenzyme metabolism > lipoic acid biosynthesis > lipoyltransferase (2):
LOC103630720, LOC100272694
